# Coenzyme metabolism > chlorophyll metabolism > chlorophyll biosynthesis > magnesium-chelatase complex

Organism: Lotus japonicus
Source: MapMan bin assignment (PLAZA 5.0)

Coenzyme metabolism > chlorophyll metabolism > chlorophyll biosynthesis > magnesium-chelatase complex > component CHLD (1):
- LjContig00222g0003711

Coenzyme metabolism > chlorophyll metabolism > chlorophyll biosynthesis > magnesium-chelatase complex > component CHLH (1):
Lj1g0017211

Coenzyme metabolism > chlorophyll metabolism > chlorophyll biosynthesis > magnesium-chelatase complex > component CHLI (1):
- Lj6g0004465

Coenzyme metabolism > chlorophyll metabolism > chlorophyll biosynthesis > magnesium-chelatase complex > accessory component GUN4 (1):
Lj3g0013401

Identifier: 7.13.1.1
Parent bin: Coenzyme metabolism > chlorophyll metabolism > chlorophyll biosynthesis
Child terms with annotated genes: Coenzyme metabolism > chlorophyll metabolism > chlorophyll biosynthesis > magnesium-chelatase complex > component CHLD (1); Coenzyme metabolism > chlorophyll metabolism > chlorophyll biosynthesis > magnesium-chelatase complex > component CHLH (1); Coenzyme metabolism > chlorophyll metabolism > chlorophyll biosynthesis > magnesium-chelatase complex > component CHLI (1); Coenzyme metabolism > chlorophyll metabolism > chlorophyll biosynthesis > magnesium-chelatase complex > accessory component GUN4 (1)
